MapMan bin: Protein homeostasis > ubiquitin-proteasome system > 26S proteasome > 20S core particle > beta-type components > component beta type-5
Species: Calamus simplicifolius
Database: MapMan bin assignment (PLAZA 5.0)
Identifier: 19.2.5.1.2.5
Parent bin: Protein homeostasis > ubiquitin-proteasome system > 26S proteasome > 20S core particle > beta-type components

Genes assigned to this bin (3):
- CALSI_Maker00003075
- CALSI_Maker00004904
- CALSI_Maker00011986
